# K4CV28
Organism: Solanum lycopersicum

Ligands in cell-cell communication lists:
- K4D358: listed by PlantPhoneDB; from orthologs